Pentose and glucuronate interconversions - Cavia porcellus (domestic guinea pig)
KEGG pathway cpoc00040
Organism: Cavia porcellus (domestic guinea pig) (Eukaryotes > Animals > Mammals > Rodents)
The steps and any description are KEGG's general ones. This genome's genes are matched to them by orthology.
Class: Metabolism > Carbohydrate metabolism

## Glucuronate pathway (uronate pathway) (module M00014, complete in this genome)
Step 1: UDP-glucose <=> UDP-glucuronate. UDP-glucose + H2O + 2 NAD+ <=> UDP-glucuronate + 2 NADH + 2 H+ (R00286, EC 1.1.1.22). Catalysed by UDPglucose 6-dehydrogenase: Ugdh (100714768).
Step 2: UDP-glucuronate <=> beta-D-Glucuronoside. UDP-glucuronate + ROH <=> UDP + beta-D-Glucuronoside (R01383, EC 2.4.1.17). Catalysed by glucuronosyltransferase: 100135631, Ugt2b22 (100379241), Ugt2b21 (100379243), 100717542, 100719992, 100720542, 100721081, 100721353, 100721632, 100723893, 100724446, 100725815, 100726256, 100726717, 100726785, 100726998, 100727060, 100731122, 106026682.
Step 3: beta-D-Glucuronoside => D-Glucuronate. H2O + beta-D-Glucuronoside <=> D-Glucuronate + Alcohol (R01478, EC 3.2.1.31). Catalysed by beta-glucuronidase: Gusb (100733204); klotho: Kl (100714519).
Step 4: D-Glucuronate <=> L-Gulonate. L-Gulonate + NADP+ <=> D-Glucuronate + NADPH + H+ (R01481, EC 1.1.1.2). Catalysed by alcohol dehydrogenase (NADP+): Akr1a1 (100735047).
Step 5: L-Gulonate <=> 3-Dehydro-L-gulonate. L-Gulonate + NAD+ <=> 3-Dehydro-L-gulonate + NADH + H+ (R02640, EC 1.1.1.45). Catalysed by L-gulonate 3-dehydrogenase: Cryl1 (100724326).
Step 6: 3-Dehydro-L-gulonate <=> L-Xylulose. Reaction R01905. No gene is listed for this step.
Step 7: L-Xylulose <=> Xylitol. Xylitol + NADP+ <=> L-Xylulose + NADPH + H+ (R01904, EC 1.1.1.10). Catalysed by L-xylulose reductase: Dcxr (100712804).
Step 8: Xylitol <=> D-Xylulose. Xylitol + NAD+ <=> D-Xylulose + NADH + H+ (R01896, EC 1.1.1.14). Catalysed by L-iditol 2-dehydrogenase: Sord (100712656).
Step 9: D-Xylulose <=> D-Xylulose 5-phosphate. ATP + D-Xylulose <=> ADP + D-Xylulose 5-phosphate (R01639, EC 2.7.1.17). Catalysed by xylulokinase: Xylb (100733661).

## Further reactions
- D-Glucose 1-phosphate => UDP-glucose. UTP + D-Glucose 1-phosphate <=> Diphosphate + UDP-glucose (R00289, EC 2.7.7.9). Catalysed by UTP--glucose-1-phosphate uridylyltransferase: Ugp2 (100729251).
- Xylitol <=> D-Xylose. Xylitol + NADP+ <=> D-Xylose + NADPH + H+ (R01431, EC 1.1.1.21). Catalysed by aldehyde reductase: Akr1b1 (100718017), 100723118, 100725498.
- D-Xylose => D-Xylonolactone. D-Xylose + NADP+ <=> D-Xylonolactone + NADPH + H+ (R01430, EC 1.1.1.179). Catalysed by dihydrodiol dehydrogenase / D-xylose 1-dehydrogenase (NADP): Dhdh (100731362).
- D-Ribulose 5-phosphate <=> D-Xylulose 5-phosphate (R01529, EC 5.1.3.1). Catalysed by ribulose-phosphate 3-epimerase: Rpe (100730209).
- D-Ribulose <=> D-Ribulose 5-phosphate. ATP + D-Ribulose <=> ADP + D-Ribulose 5-phosphate (R01526, EC 2.7.1.47). Catalysed by D-ribulokinase: Fggy (100727187).
- L-Arabitol <=> L-Arabinose. L-Arabitol + NAD+ <=> L-Arabinose + NADH + H+ (R01758, EC 1.1.1.21). Catalysed by aldehyde reductase: Akr1b1, 100723118, 100725498.
- L-Arabitol <=> L-Arabinose. L-Arabitol + NADP+ <=> L-Arabinose + NADPH + H+ (R01759, EC 1.1.1.21). Catalysed by aldehyde reductase: Akr1b1, 100723118, 100725498.
- D-Ribitol 5-phosphate <=> CDP-ribitol. CTP + D-Ribitol 5-phosphate <=> Diphosphate + CDP-ribitol (R02921, EC 2.7.7.40). Catalysed by D-ribitol-5-phosphate cytidylyltransferase: Crppa (100714480).

## Modules complete in this genome
- Ascorbate biosynthesis, animals, glucose-1P => ascorbate (M00129)
- Glucuronate pathway (uronate pathway) (M00014)
